NADH dehydrogenase in Bradyrhizobium japonicum USDA 6

Genome GCF_000284375.1 (Alphaproteobacteria); 15 of 15 orthologous groups present.

- NuoB, NADH:ubiquinone oxidoreductase 20 kD subunit (chain B) or related Fe-S oxidoreductase (COG0377; EC 7.1.1.2): BJ6T_RS22945 (WP_014494855.1, 195 aa)
- NuoD, NADH:ubiquinone oxidoreductase 49 kD subunit (chain D) (COG0649; EC 7.1.1.2): BJ6T_RS22955 (WP_014494857.1, 398 aa)
- NuoK, NADH:ubiquinone oxidoreductase subunit 11 or 4L (chain K) (COG0713; EC 7.1.1.2): BJ6T_RS23000 (WP_008136131.1, 102 aa)
- NuoA, NADH:ubiquinone oxidoreductase subunit 3 (chain A) (COG0838; EC 7.1.1.2): BJ6T_RS22940 (WP_007603535.1, 121 aa)
- NuoJ, NADH:ubiquinone oxidoreductase subunit 6 (chain J) (COG0839; EC 7.1.1.2): BJ6T_RS22995 (WP_014494865.1, 212 aa)
- NuoC, NADH:ubiquinone oxidoreductase 27 kD subunit (chain C) (COG0852; EC 7.1.1.2): BJ6T_RS22950 (WP_014494856.1, 203 aa)
- NuoH, NADH:ubiquinone oxidoreductase subunit 1 (chain H) (COG1005; EC 7.1.1.2): BJ6T_RS22985 (WP_014494863.1, 355 aa)
- NuoN, NADH:ubiquinone oxidoreductase subunit 2 (chain N) (COG1007; EC 7.1.1.2): BJ6T_RS23015 (WP_014494868.1, 478 aa)
- NuoM, NADH:ubiquinone oxidoreductase subunit 4 (chain M) (COG1008; EC 7.1.1.2): BJ6T_RS23010 (WP_014494867.1, 502 aa)
- NuoL, Membrane H+-translocase/NADH:ubiquinone oxidoreductase subunit 5 (chain L)/Multisubunit Na+/H+ antiporter, MnhA subunit (COG1009; EC 7.1.1.2): BJ6T_RS23005 (WP_014494866.1, 692 aa)
- NuoG, NADH dehydrogenase/NADH:ubiquinone oxidoreductase 75 kD subunit (chain G) (COG1034; EC 7.1.1.2): BJ6T_RS22980 (WP_014494862.1, 691 aa)
- NuoI, Formate hydrogenlyase subunit 6/NADH:ubiquinone oxidoreductase 23 kD subunit (chain I) (COG1143; EC 7.1.1.2): BJ6T_RS12915 (WP_014492812.1, 599 aa), BJ6T_RS22990 (WP_028149056.1, 162 aa)
- NuoF, NADH:ubiquinone oxidoreductase, NADH-binding 51 kD subunit (chain F) (COG1894; EC 7.1.1.2): BJ6T_RS22975 (WP_014494861.1, 441 aa), BJ6T_RS31885 (WP_014496686.1, 518 aa), BJ6T_RS36255 (WP_014497566.1, 569 aa)
- NuoE, NADH:ubiquinone oxidoreductase 24 kD subunit (chain E) (COG1905; EC 7.1.1.2): BJ6T_RS22965 (WP_014494859.1, 203 aa), BJ6T_RS31880 (WP_014496685.1, 158 aa), BJ6T_RS36255 (WP_014497566.1, 569 aa)
- NDUFA12, NADH:ubiquinone oxidoreductase NDUFA12 subunit (Leigh syndrome) (COG3761): BJ6T_RS26580 (WP_014495608.1, 135 aa)
